Organism: Meiothermus ruber DSM 1279, genome GCF_000024425.1 (Deinococcota); 4 of 12 orthologous groups of one pathway present.

- RlmH, 23S rRNA pseudoU1915 N3-methylase RlmH (COG1576; EC 2.1.1.177): MRUB_RS11685 (WP_013014568.1, 145 aa)
- RlmK, 23S rRNA G2069 N7-methylase RlmK or C1962 C5-methylase RlmI (COG1092; EC 2.1.1.264): MRUB_RS02050 (WP_013012701.1, 385 aa), MRUB_RS04835 (WP_013013238.1, 384 aa)
- RlmN, 23S rRNA A2503 and tRNA A37 adenine C2-methylase RlmN (COG0820; EC 2.1.1.192): MRUB_RS14870 (WP_013015198.1, 342 aa)
- RluA, 23S rRNA- or tRNA-specific pseudouridine synthase RluA (COG0564; EC 5.4.99.28;EC 5.4.99.29): MRUB_RS04435 (WP_013013162.1, 327 aa)
Not found in this genome: RlmE (COG0293), RlmF (COG3129), RlmJ (COG2961), RlmL (COG0116), RlmM (COG2933), RlhA (COG0826), MrnC (COG1939), YhaM (COG3481)

Pathway or system: 23S rRNA modification.
